One subsystem of 2609963.3 (emmamglass/ProbioticsAndWomensHealth), a genome-scale metabolic model of Haemophilus seminalis: 7 reactions and 14 genes.
The model file names no subsystems; reactions are grouped by the subsystem or pathway that their identifiers have in BiGG, VMH, KEGG or MetaCyc, so a group may be only a fragment of its pathway.
Gene identifiers with a prefix, such as lhk:LHK_02418, appear to be sequence matches in KEGG and can belong to other species.

reaction | equation | compartment | EC | gene rule | PMID
Complex_II | Succinate + Q ⇌ Fumarate + QH2 | cytosol | 1.3.5.1 | lhk:LHK_02418 or hpr:PARA_05120 or hay:C3V42_06760 or hhz:NCTC10839_00059 or hip:CGSHiEE_07895 or hay:C3V42_06770 or caba:SBC2_75270 | -
Fumarate Hydratase | L-Malate ⇌ H2O + Fumarate | cytosol | 4.2.1.2 | hay:C3V42_00335 or ccv:CCV52592_0433 | -
Succinate Thiokinase | ATP + CoA + Succinate ⇌ ADP + Phosphate + Succinyl-CoA | cytosol | 6.2.1.5 | hhz:NCTC10839_01738 or hay:C3V42_07300 | -
2-oxoacid dehydrogenase family protein | Succinyl-CoA + Dihydrolipoamide-E ⇌ S-Succinyldihydrolipoamide-E + CoA | cytosol | 2.3.1.61 | hhz:NCTC10839_01215 | -
2-oxoglutarate dehydrogenase E1 component, putative / oxoglutarate decarboxylase, putative / alpha-ketoglutaric dehydrogenase, putative | 3-Carboxy-1-hydroxypropyl-ThPP + Enzyme N6-(lipoyl)lysine ⇌ TPP + S-Succinyldihydrolipoamide-E | cytosol | 1.2.4.2 | hhz:NCTC10839_01214 | -
2-Oxoglutarate Dehydrogenase E1 Component, Putative / Oxoglutarate Decarboxylase, Putative / Alpha-Ketoglutaric Dehydrogenase, Putative | 2-Oxoglutarate + TPP + H+ → 3-Carboxy-1-hydroxypropyl-ThPP + CO2 | cytosol | 1.2.4.2 | hhz:NCTC10839_01214 | -
Malate Dehydrogenase (Nad) | NAD + L-Malate ⇌ NADH + Oxaloacetate + H+ | cytosol | 1.1.1.299, 1.1.1.37 | hay:C3V42_01285 | -

Subsystem: Citrate cycle (TCA cycle)